A KEGG organism pathway
Organism: Marinibacterium sp. SX1 (Prokaryotes > Bacteria > Alphaproteobacteria > Marinibacterium)
The steps and any description are KEGG's general ones. This genome's genes are matched to them by orthology.
Only part of this genome's gene assignments is listed here.

Reaction sequence 1 (genes listed for only part of it):
Step 1: D-Fructose 6-phosphate => D-Glucosamine 6-phosphate. Reaction R00768.
Step 2: D-Glucosamine 6-phosphate <=> alpha-D-Glucosamine 1-phosphate. Reaction R02060.
Step 3: alpha-D-Glucosamine 1-phosphate => N-Acetyl-alpha-D-glucosamine 1-phosphate. Acetyl-CoA + alpha-D-Glucosamine 1-phosphate <=> CoA + N-Acetyl-alpha-D-glucosamine 1-phosphate (R05332, EC 2.3.1.157). Catalysed by bifunctional UDP-N-acetylglucosamine pyrophosphorylase / glucosamine-1-phosphate N-acetyltransferase: glmU (ACK3BB_10090).
Step 4: N-Acetyl-alpha-D-glucosamine 1-phosphate => UDP-N-acetyl-alpha-D-glucosamine. UTP + N-Acetyl-alpha-D-glucosamine 1-phosphate <=> Diphosphate + UDP-N-acetyl-alpha-D-glucosamine (R00416, EC 2.7.7.23). Catalysed by bifunctional UDP-N-acetylglucosamine pyrophosphorylase / glucosamine-1-phosphate N-acetyltransferase: glmU.
Step 5: UDP-N-acetyl-alpha-D-glucosamine => UDP-N-acetyl-3-(1-carboxyvinyl)-D-glucosamine. Phosphoenolpyruvate + UDP-N-acetyl-alpha-D-glucosamine <=> UDP-N-acetyl-3-(1-carboxyvinyl)-D-glucosamine + Orthophosphate (R00660, EC 2.5.1.7). Catalysed by UDP-N-acetylglucosamine 1-carboxyvinyltransferase: murA (ACK3BB_20095).
Step 6: UDP-N-acetyl-3-(1-carboxyvinyl)-D-glucosamine => UDP-N-acetylmuramate. Reaction R03191 or R03192.

Further reactions:
- UDP-glucose <=> UDP-alpha-D-galactose (R00291, EC 5.1.3.2). Catalysed by UDP-glucose 4-epimerase: galE (ACK3BB_03585).

This pathway is Amino sugar and nucleotide sugar metabolism - Marinibacterium sp. SX1.
KEGG pathway masx00520
Class: Metabolism > Glycan biosynthesis and metabolism

Modules complete in this genome:
- UDP-GlcNAc biosynthesis, prokaryotes, Fru-6P => UDP-GlcNAc (M00909)
- UDP-MurNAc biosynthesis, Fru-6P => UDP-MurNAc (M00995)
